L-arginine biosynthesis in Thermosediminibacter oceani DSM 16646

Class: Amino-acid biosynthesis. Proteins placed by automatic annotation (unreviewed entries).

Sub-pathway: L-arginine from L-ornithine and carbamoyl phosphate
Step 2 of 3: argininosuccinate synthase (EC 6.3.4.5). Genes: argG (Toce_0156, D9S019)
  L-citrulline + L-aspartate + ATP = 2-(N(omega)-L-arginino)succinate + AMP + diphosphate + H(+) [RHEA:10932]
Step 3 of 3: argininosuccinate lyase (EC 4.3.2.1). Genes: argH (Toce_0157, D9S020)
  2-(N(omega)-L-arginino)succinate = fumarate + L-arginine [RHEA:24020]

Not placed at a step:
Other members. Genes: argR (Toce_1303, D9S3T1)
